L-serine biosynthesis in Dietzia timorensis

Class: Amino-acid biosynthesis. Proteins placed by automatic annotation (unreviewed entries).

Sub-pathway: L-serine from 3-phospho-D-glycerate
Step 1 of 3: phosphoglycerate dehydrogenase (EC 1.1.1.95); 2-oxoglutarate reductase (EC 1.1.1.399). Genes: BJL86_1940 (A0A173LM93)
  (2R)-3-phosphoglycerate + NAD(+) = 3-phosphooxypyruvate + NADH + H(+) [RHEA:12641]
  (R)-2-hydroxyglutarate + NAD(+) = 2-oxoglutarate + NADH + H(+) [RHEA:49612]
Step 2 of 3: phosphoserine transaminase (EC 2.6.1.52). Genes: serC (BJL86_0858, A0A173LLN4)
  O-phospho-L-serine + 2-oxoglutarate = 3-phosphooxypyruvate + L-glutamate [RHEA:14329]
  4-(phosphooxy)-L-threonine + 2-oxoglutarate = (R)-3-hydroxy-2-oxo-4-phosphooxybutanoate + L-glutamate [RHEA:16573]
Step 3 of 3: phosphoserine phosphatase (EC 3.1.3.3). Genes: BJL86_1111 (A0A173LMF6)
  O-phospho-D-serine + H2O = D-serine + phosphate [RHEA:24873]
  O-phospho-L-serine + H2O = L-serine + phosphate [RHEA:21208]
